Pathway: ATP-dependent chromatin remodeling - Zalophus californianus (California sea lion)
KEGG pathway zca03082
Organism: Zalophus californianus (California sea lion) (Eukaryotes > Animals > Mammals > Carnivora)
The steps and any description are KEGG's general ones. This genome's genes are matched to them by orthology.
Class: Genetic Information Processing > Chromosome

[Genes]
* POLE3 (113934998): DNA polymerase epsilon subunit 3 [K02326; EC 2.7.7.7]
* RUVBL1 (113918639): ruvB-like 1 isoform X1 [K04499; EC 5.6.2.4]
* UCHL5 (113931875): ubiquitin carboxyl-terminal hydrolase isozyme L5 isoform X1 [K05610; EC 3.4.19.12]
* ACTB (113932833): actin, cytoplasmic 1 [K05692]
* ACTG1 (113939792): actin, cytoplasmic 2 [K05692]
* HDAC2 (113927248): histone deacetylase 2 isoform X1 [K06067; EC 3.5.1.98]
* 113930489: LOW QUALITY PROTEIN: histone deacetylase 2-like [K06067; EC 3.5.1.98]
* HDAC1 (113932692): histone deacetylase 1 [K06067; EC 3.5.1.98]
* TRRAP (113932077): transformation/transcription domain-associated protein [K08874]
* YY1 (113910410): transcriptional repressor protein YY1 [K09201]
* RBBP4 (113907842): histone-binding protein RBBP4 isoform X1 [K10752]
* 113921965: histone-binding protein RBBP4 [K10752]
* 113929150: histone-binding protein RBBP4 [K10752]
* 113930411: histone-binding protein RBBP4 [K10752]
* 118357364: histone-binding protein RBBP4 [K10752]
* 113911499: histone H2A.V isoform X1 [K11251]
* 113912204: histone H2A type 1-E [K11251]
* 113915752: histone H2A type 1-E-like [K11251]
* 113918231: core histone macro-H2A.2 [K11251]
* 113929906: histone H2A type 2-C [K11251]
* 113930276: histone H2A-Bbd type 1-like [K11251]
* 113937781: histone H2A type 2-A [K11251]
* KAT5 (113915165): histone acetyltransferase KAT5 isoform X1 [K11304; EC 2.3.1.48]
* ING3 (113911736): inhibitor of growth protein 3 [K11319]
* EP400 (113912510): E1A-binding protein p400 [K11320; EC 5.6.2.-]
* BRD8 (113928384): bromodomain-containing protein 8 [K11321]
* EPC2 (113919952): enhancer of polycomb-like protein [K11322]
* EPC1 (113921729): enhancer of polycomb-like protein [K11322]
* DMAP1 (113932911): DNA methyltransferase 1-associated protein 1 [K11324]
* RUVBL2 (113936046): ruvB-like 2 [K11338; EC 5.6.2.3]
* MORF4L1 (113909459): mortality factor 4-like protein 1 isoform X1 [K11339]
* ACTL6A (113918151): actin-like protein 6A isoform X1 [K11340]
* YEATS4 (113922203): YEATS domain-containing protein 4 [K11341]
* MORF4L2 (113930813): mortality factor 4-like protein 2 [K11342]
* MRGBP (113937623): MRG-binding protein [K11343]
* MEAF6 (113924826): chromatin modification-related protein EAF6 [K11344]
* MBD2 (113912515): methyl-CpG-binding domain protein 2 [K11590]
* MBD3 (113918215): methyl-CpG-binding domain protein 3 [K11591]
* CHD3 (113939517): chromodomain-helicase-DNA-binding protein 3 [K11642; EC 5.6.2.-]
* CHD4 (113921903): chromodomain-helicase-DNA-binding protein 4 isoform X2 [K11643; EC 5.6.2.-]
* SMARCA4 (113916464): transcription activator BRG1 isoform X1 [K11647; EC 5.6.2.-]
* SMARCA2 (113934266): probable global transcription activator SNF2L2 isoform X1 [K11647; EC 5.6.2.-]
* SMARCB1 (113913179): SWI/SNF-related matrix-associated actin-dependent regulator of chromatin subfamily B member 1 isoform X1 [K11648]
* SMARCC1 (113917098): SWI/SNF complex subunit SMARCC1 isoform X1 [K11649]
* SMARCC2 (113921881): SWI/SNF complex subunit SMARCC2 isoform X1 [K11649]
* SMARCD2 (113908099): SWI/SNF-related matrix-associated actin-dependent regulator of chromatin subfamily D member 2 isoform X2 [K11650]
* SMARCD3 (113911220): SWI/SNF-related matrix-associated actin-dependent regulator of chromatin subfamily D member 3 isoform X1 [K11650]
* SMARCD1 (113921680): SWI/SNF-related matrix-associated actin-dependent regulator of chromatin subfamily D member 1 isoform X1 [K11650]
* 113928921: SWI/SNF-related matrix-associated actin-dependent regulator of chromatin subfamily D [K11650]
* 113925264: SWI/SNF-related matrix-associated actin-dependent regulator of chromatin subfamily E member 1 [K11651]
* 113933238: SWI/SNF-related matrix-associated actin-dependent regulator of chromatin subfamily E member 1 [K11651]
* SMARCE1 (113939826): SWI/SNF-related matrix-associated actin-dependent regulator of chromatin subfamily E member 1 isoform X1 [K11651]
* ACTL6B (113932883): actin-like protein 6B isoform X1 [K11652]
* ARID1A (113924444): AT-rich interactive domain-containing protein 1A isoform X1 [K11653]
* ARID1B (113926358): AT-rich interactive domain-containing protein 1B isoform X1 [K11653]
* SMARCA5 (113924400): SWI/SNF-related matrix-associated actin-dependent regulator of chromatin subfamily A member 5 [K11654; EC 5.6.2.-]
* BAZ1A (113909013): bromodomain adjacent to zinc finger domain protein 1A [K11655]
* CHRAC1 (113924742): chromatin accessibility complex protein 1 [K11656]
* RSF1 (113913940): remodeling and spacing factor 1 [K11657]
* BAZ1B (113932353): bromodomain adjacent to zinc finger domain protein 1B [K11658]
* RBBP7 (113930328): histone-binding protein RBBP7 isoform X1 [K11659]
* 113932997: histone-binding protein RBBP7 [K11659]
* MTA1 (113909701): metastasis-associated protein MTA [K11660]
* MTA2 (113914297): metastasis-associated protein MTA [K11660]
* MTA3 (113937269): metastasis-associated protein MTA [K11660]
* SRCAP (113933424): helicase SRCAP/SWR1 [K11661; EC 5.6.2.-]
* ACTR6 (113922619): actin-related protein 6 [K11662]
* ZNHIT1 (113933352): zinc finger HIT domain-containing protein 1 [K11663]
* VPS72 (113933368): vacuolar protein sorting-associated protein 72 [K11664]
* INO80 (113909079): chromatin-remodeling ATPase INO80 [K11665; EC 5.6.2.-]
* INO80B (113937512): INO80 complex subunit B [K11666]
* INO80C (113913147): INO80 complex subunit C [K11667]
* INO80D (113919935): INO80 complex subunit D [K11668]
* INO80E (113933617): INO80 complex subunit E [K11669]
* TFPT (113935872): TCF3 fusion partner [K11670]
* NFRKB (113914055): nuclear factor related to kappa-B-binding protein [K11671]
* ACTR5 (113937496): actin-related protein 5 [K11672]
* ACTR8 (113916797): actin-related protein 8 [K11673]
* MCRS1 (113922815): microspherule protein 1 [K11674]
* BRD7 (113935771): bromodomain-containing protein 7 isoform X1 [K11723]
* SMARCA1 (113930835): SWI/SNF-related matrix-associated actin-dependent regulator of chromatin subfamily A member 1 [K11727; EC 5.6.2.-]
* BPTF (113939307): nucleosome-remodeling factor subunit BPTF [K11728]
* PBRM1 (113916310): protein polybromo-1 isoform X1 [K11757]
* ARID2 (113921849): AT-rich interactive domain-containing protein 2 isoform X1 [K11765]
* DPF2 (113915107): zinc finger protein ubi-d4 [K13196]
* BAZ2A (113921828): bromodomain adjacent to zinc finger domain protein 2A [K15224]
* SS18 (113912638): protein SSXT [K15623]
* SS18L1 (113937611): protein SSXT [K15623]
* BRD9 (113929339): bromodomain-containing protein 9 [K22184]
* PHF10 (113926458): PHD finger protein 10 isoform X1 [K22197]
* DPF3 (113908779): zinc finger protein DPF3 isoform X1 [K22198]
* DPF1 (113935773): zinc finger protein neuro-d4 isoform X1 [K22198]
* GATAD2A (113918928): transcriptional repressor p66 [K23194]
* GATAD2B (113931802): transcriptional repressor p66 [K23194]
* 113923721: PHD finger protein 6 [K23310]
* PHF6 (113931103): PHD finger protein 6 [K23310]
* BACC1 (113907926): chromatin complexes subunit BAP18 [K23406]
* BCL7A (113913029): B-cell CLL/lymphoma 7 protein [K25605]
* BCL7C (113933099): B-cell CLL/lymphoma 7 protein [K25605]
* BCL7B (113933236): B-cell CLL/lymphoma 7 protein [K25605]
* BICRA (113936389): BRD4-interacting chromatin-remodeling complex-associated protein [K25612]
* 113922812: cat eye syndrome critical region protein 2 [K25830]
* BAZ2B (113919879): bromodomain adjacent to zinc finger domain protein 2B [K26167]
* CDK2AP1 (113912284): cyclin-dependent kinase 2-associated protein 1 [K26454]
